A KEGG organism pathway
Organism: Nocardia huaxiensis (Prokaryotes > Bacteria > Actinomycetota > Nocardia)
Derived from the reference map by orthology, which does not show that the pathway is active here.

Genes:
H0264_09565: CoA transferase [K01796; EC 5.1.99.4]
H0264_37640: CoA transferase [K01796; EC 5.1.99.4]
H0264_19940: acyl-CoA dehydrogenase family protein [K00232; EC 1.3.3.6]
H0264_23195: hypothetical protein [K00232; EC 1.3.3.6]
H0264_10950: long-chain fatty acid--CoA ligase [K01897; EC 6.2.1.3]
H0264_11795: long-chain fatty acid--CoA ligase [K01897; EC 6.2.1.3]
H0264_16160: long-chain fatty acid--CoA ligase [K01897; EC 6.2.1.3]
H0264_31780: long-chain fatty acid--CoA ligase [K01897; EC 6.2.1.3]
nudC (H0264_12875): NAD(+) diphosphatase [K03426; EC 3.6.1.22]
H0264_20565: choline/carnitine O-acyltransferase [K00624; EC 2.3.1.7]
H0264_31075: FAD-binding oxidoreductase [K00803; EC 2.5.1.26]
H0264_34695: FAD-binding oxidoreductase [K00803; EC 2.5.1.26]
H0264_06675: NADP-dependent isocitrate dehydrogenase [K00031; EC 1.1.1.42]
H0264_12085: hydroxymethylglutaryl-CoA lyase [K01640; EC 4.1.3.4]
H0264_26065: hydroxymethylglutaryl-CoA lyase [K01640; EC 4.1.3.4]
H0264_02800: catalase [K03781; EC 1.11.1.6]
H0264_05250: catalase family peroxidase [K03781; EC 1.11.1.6]
H0264_36210: catalase [K03781; EC 1.11.1.6]
H0264_37280: superoxide dismutase family protein [K04565; EC 1.15.1.1]
H0264_01600: superoxide dismutase [K04564; EC 1.15.1.1]

This pathway is Peroxisome - Nocardia huaxiensis.
KEGG pathway nhu04146
Class: Cellular Processes > Transport and catabolism
